# Lipoic acid metabolism - Chryseobacterium taihuense
KEGG pathway ctai00785
Organism: Chryseobacterium taihuense (Prokaryotes > Bacteria > Bacteroidota > Chryseobacterium)
Projected from a reference pathway through KEGG orthologs, so not all of it need apply to this organism.
Only part of this genome's gene assignments is listed here.
Class: Metabolism > Metabolism of cofactors and vitamins

Pyruvate oxidation, pyruvate => acetyl-CoA (module M00307, complete in this genome):
Step 1: Pyruvate + Thiamin diphosphate => 2-(alpha-Hydroxyethyl)thiamine diphosphate. Pyruvate + Thiamin diphosphate <=> 2-(alpha-Hydroxyethyl)thiamine diphosphate + CO2 (R00014, EC 1.2.4.1). Catalysed by pyruvate dehydrogenase E1 component subunit alpha: acoA (NCTC12078_00765); pyruvate dehydrogenase E1 component subunit beta: bfmBAB_2 (NCTC12078_01389).
Step 2: 2-(alpha-Hydroxyethyl)thiamine diphosphate + Enzyme N6-(lipoyl)lysine <=> [Dihydrolipoyllysine-residue acetyltransferase] S-acetyldihydrolipoyllysine + Thiamin diphosphate (R03270, EC 1.2.4.1). Catalysed by pyruvate dehydrogenase E1 component subunit alpha: acoA; pyruvate dehydrogenase E1 component subunit beta: bfmBAB_2.
Step 3: [Dihydrolipoyllysine-residue acetyltransferase] S-acetyldihydrolipoyllysine => Acetyl-CoA + Enzyme N6-(dihydrolipoyl)lysine. Acetyl-CoA + Enzyme N6-(dihydrolipoyl)lysine <=> CoA + [Dihydrolipoyllysine-residue acetyltransferase] S-acetyldihydrolipoyllysine (R02569, EC 2.3.1.12). Catalysed by pyruvate dehydrogenase E2 component (dihydrolipoyllysine-residue acetyltransferase): pdhC_1 (NCTC12078_00764).
- Alternative to steps 1-3: Pyruvate => Acetyl-CoA. Pyruvate + CoA + NAD+ <=> Acetyl-CoA + CO2 + NADH + H+ (R00209, EC 1.2.1.104). Catalysed by pyruvate dehydrogenase E1 component subunit alpha: acoA; pyruvate dehydrogenase E1 component subunit beta: bfmBAB_2; dihydrolipoyl dehydrogenase: NCTC12078_00224, pdhD (NCTC12078_00244), NCTC12078_02998; pyruvate dehydrogenase E2 component (dihydrolipoyllysine-residue acetyltransferase): pdhC_1.
Step 4: Enzyme N6-(dihydrolipoyl)lysine <=> Enzyme N6-(lipoyl)lysine. Enzyme N6-(dihydrolipoyl)lysine + NAD+ <=> Enzyme N6-(lipoyl)lysine + NADH + H+ (R07618, EC 1.8.1.4). Catalysed by dihydrolipoyl dehydrogenase: NCTC12078_00224, pdhD, NCTC12078_02998.

Lipoic acid biosynthesis, plants and bacteria, octanoyl-ACP => dihydrolipoyl-E2/H (module M00881, complete in this genome):
Step 1: Octanoyl-[acp] => [Lipoyl-carrier protein E2]-N6-octanoyl-L-lysine. Octanoyl-[acp] + Lipoyl-carrier protein E2 <=> [Lipoyl-carrier protein E2]-N6-octanoyl-L-lysine + Acyl-carrier protein (R12427, EC 2.3.1.181). Catalysed by lipoyl(octanoyl) transferase: lipB (NCTC12078_00939).
Step 2: [Lipoyl-carrier protein E2]-N6-octanoyl-L-lysine => Enzyme N6-(dihydrolipoyl)lysine. [Lipoyl-carrier protein E2]-N6-octanoyl-L-lysine + [Fe-S] cluster scaffold protein carrying a [4Fe-4S]2+ cluster + 2 S-Adenosyl-L-methionine + 2 Reduced [2Fe-2S] ferredoxin + 8 H+ <=> Enzyme N6-(dihydrolipoyl)lysine + [Fe-S] cluster scaffold protein + 2 Hydrogen sulfide + 4 Fe2+ + 2 L-Methionine + 2 5'-Deoxyadenosine + 2 Oxidized [2Fe-2S] ferredoxin (R12423, EC 2.8.1.8). Catalysed by lipoyl synthase: lipA (NCTC12078_00989).
Step 3: From the substrate of step 1: Octanoyl-[acp] => [Glycine cleavage system H]-N6-octanoyl-L-lysine. Octanoyl-[acp] + Glycine cleavage system H <=> [Glycine cleavage system H]-N6-octanoyl-L-lysine + Acyl-carrier protein (R12428, EC 2.3.1.181). Catalysed by lipoyl(octanoyl) transferase: lipB.
Step 4: [Glycine cleavage system H]-N6-octanoyl-L-lysine => Dihydrolipoylprotein. [Glycine cleavage system H]-N6-octanoyl-L-lysine + [Fe-S] cluster scaffold protein carrying a [4Fe-4S]2+ cluster + 2 S-Adenosyl-L-methionine + 2 Reduced [2Fe-2S] ferredoxin + 8 H+ <=> Dihydrolipoylprotein + [Fe-S] cluster scaffold protein + 2 Hydrogen sulfide + 4 Fe2+ + 2 L-Methionine + 2 5'-Deoxyadenosine + 2 Oxidized [2Fe-2S] ferredoxin (R12424, EC 2.8.1.8). Catalysed by lipoyl synthase: lipA.

Glycine cleavage system (module M00621, complete in this genome):
Step 1: Glycine + Lipoylprotein <=> [Protein]-S8-aminomethyldihydrolipoyllysine + CO2 (R03425, EC 1.4.4.2). Catalysed by glycine cleavage system P protein (glycine dehydrogenase): gcvP (NCTC12078_00208).
Step 2: [Protein]-S8-aminomethyldihydrolipoyllysine + Tetrahydrofolate <=> Dihydrolipoylprotein + 5,10-Methylenetetrahydrofolate + Ammonia (R04125, EC 2.1.2.10). Catalysed by glycine cleavage system T protein (aminomethyltransferase): gcvT (NCTC12078_01153).
Step 3: Dihydrolipoylprotein <=> Lipoylprotein. Dihydrolipoylprotein + NAD+ <=> Lipoylprotein + NADH + H+ (R03815, EC 1.8.1.4). Catalysed by dihydrolipoyl dehydrogenase: NCTC12078_00224, pdhD, NCTC12078_02998.
Step 4: From the substrate of step 2: Glycine + Tetrahydrofolate => Ammonia + 5,10-Methylenetetrahydrofolate. Glycine + Tetrahydrofolate + NAD+ <=> 5,10-Methylenetetrahydrofolate + Ammonia + CO2 + NADH + H+ (R01221, EC 1.4.1.27). Catalysed by glycine cleavage system P protein (glycine dehydrogenase): gcvP; dihydrolipoyl dehydrogenase: NCTC12078_00224, pdhD, NCTC12078_02998; glycine cleavage system T protein (aminomethyltransferase): gcvT; glycine cleavage system H protein: gcvH_1 (NCTC12078_02220), gcvH_2 (NCTC12078_03216).

Further reactions:
- 2-Oxoglutarate + Thiamin diphosphate => 3-Carboxy-1-hydroxypropyl-ThPP. 2-Oxoglutarate + Thiamin diphosphate <=> 3-Carboxy-1-hydroxypropyl-ThPP + CO2 (R00621, EC 1.2.4.2). Catalysed by 2-oxoglutarate dehydrogenase E1 component: sucA (NCTC12078_00956).
- 3-Carboxy-1-hydroxypropyl-ThPP + Enzyme N6-(lipoyl)lysine <=> [Dihydrolipoyllysine-residue succinyltransferase] S-succinyldihydrolipoyllysine + Thiamin diphosphate (R03316, EC 1.2.4.2). Catalysed by 2-oxoglutarate dehydrogenase E1 component: sucA.
- Links Thiamin diphosphate + 3-Methyl-2-oxobutanoic acid and 2-Methyl-1-hydroxypropyl-ThPP. 3-Methyl-2-oxobutanoic acid + Thiamin diphosphate <=> 2-Methyl-1-hydroxypropyl-ThPP + CO2 (R07599, EC 1.2.4.4). Catalysed by 2-oxoisovalerate dehydrogenase E1 component: bfmBAB_1 (NCTC12078_01287).
- Links 2-Methyl-1-hydroxypropyl-ThPP + Enzyme N6-(lipoyl)lysine and Thiamin diphosphate + [Dihydrolipoyllysine-residue (2-methylpropanoyl)transferase] S-(2-methylpropanoyl)dihydrolipoyllysine. 2-Methyl-1-hydroxypropyl-ThPP + Enzyme N6-(lipoyl)lysine <=> [Dihydrolipoyllysine-residue (2-methylpropanoyl)transferase] S-(2-methylpropanoyl)dihydrolipoyllysine + Thiamin diphosphate (R07600, EC 1.2.4.4). Catalysed by 2-oxoisovalerate dehydrogenase E1 component: bfmBAB_1.
- Links Thiamin diphosphate + 4-Methyl-2-oxopentanoate and 3-Methyl-1-hydroxybutyl-ThPP. 4-Methyl-2-oxopentanoate + Thiamin diphosphate <=> 3-Methyl-1-hydroxybutyl-ThPP + CO2 (R07601, EC 1.2.4.4). Catalysed by 2-oxoisovalerate dehydrogenase E1 component: bfmBAB_1.
- Links 3-Methyl-1-hydroxybutyl-ThPP + Enzyme N6-(lipoyl)lysine and Thiamin diphosphate + [Dihydrolipoyllysine-residue (2-methylpropanoyl)transferase] S-(3-methylbutanoyl)dihydrolipoyllysine. 3-Methyl-1-hydroxybutyl-ThPP + Enzyme N6-(lipoyl)lysine <=> [Dihydrolipoyllysine-residue (2-methylpropanoyl)transferase] S-(3-methylbutanoyl)dihydrolipoyllysine + Thiamin diphosphate (R07602, EC 1.2.4.4). Catalysed by 2-oxoisovalerate dehydrogenase E1 component: bfmBAB_1.
- Links Thiamin diphosphate + (S)-3-Methyl-2-oxopentanoic acid and 2-Methyl-1-hydroxybutyl-ThPP. (S)-3-Methyl-2-oxopentanoic acid + Thiamin diphosphate <=> 2-Methyl-1-hydroxybutyl-ThPP + CO2 (R07603, EC 1.2.4.4). Catalysed by 2-oxoisovalerate dehydrogenase E1 component: bfmBAB_1.
- Links 2-Methyl-1-hydroxybutyl-ThPP + Enzyme N6-(lipoyl)lysine and Thiamin diphosphate + [Dihydrolipoyllysine-residue (2-methylpropanoyl)transferase] S-(2-methylbutanoyl)dihydrolipoyllysine. 2-Methyl-1-hydroxybutyl-ThPP + Enzyme N6-(lipoyl)lysine <=> [Dihydrolipoyllysine-residue (2-methylpropanoyl)transferase] S-(2-methylbutanoyl)dihydrolipoyllysine + Thiamin diphosphate (R07604, EC 1.2.4.4). Catalysed by 2-oxoisovalerate dehydrogenase E1 component: bfmBAB_1.
- [Dihydrolipoyllysine-residue succinyltransferase] S-glutaryldihydrolipoyllysine => Enzyme N6-(dihydrolipoyl)lysine + Glutaryl-CoA. Glutaryl-CoA + Enzyme N6-(dihydrolipoyl)lysine <=> CoA + [Dihydrolipoyllysine-residue succinyltransferase] S-glutaryldihydrolipoyllysine (R02571, EC 2.3.1.61). Catalysed by 2-oxoglutarate dehydrogenase E2 component (dihydrolipoamide succinyltransferase): sucB (NCTC12078_00955), pdhC_2 (NCTC12078_01099).
- [Dihydrolipoyllysine-residue succinyltransferase] S-succinyldihydrolipoyllysine => Succinyl-CoA + Enzyme N6-(dihydrolipoyl)lysine. Succinyl-CoA + Enzyme N6-(dihydrolipoyl)lysine <=> CoA + [Dihydrolipoyllysine-residue succinyltransferase] S-succinyldihydrolipoyllysine (R02570, EC 2.3.1.61). Catalysed by 2-oxoglutarate dehydrogenase E2 component (dihydrolipoamide succinyltransferase): sucB, pdhC_2.

Modules complete in this genome:
- Glycine cleavage system (M00621)
- Pyruvate oxidation, pyruvate => acetyl-CoA (M00307)
- Lipoic acid biosynthesis, plants and bacteria, octanoyl-ACP => dihydrolipoyl-E2/H (M00881)
